XMP biosynthesis via salvage pathway in Lujinxingia litoralis

Class: Purine metabolism. Proteins placed by automatic annotation (unreviewed entries).

Other members. Genes: DL240_08885 (A0A328CA04)
